Pathway: Hippo signaling pathway - Microcebus murinus (gray mouse lemur)
KEGG pathway mmur04390
Organism: Microcebus murinus (gray mouse lemur) (Eukaryotes > Animals > Mammals > Primates)
Derived from the reference map by orthology, which does not show that the pathway is active here.
Class: Environmental Information Processing > Signal transduction

Interactions and regulation (reference wiring, genes placed by orthology):
CRB1/CRB2 binds CRB1/CRB2.
CDH1 binds CDH1.
PARD3 binds PARD6A/PARD6B/PARD6G.
PARD6A/PARD6B/PARD6G binds PRKCZ/PRKCI.
PATJ binds PALS1.
PALS1 binds AMOT.
AMOT binds YAP1/WWTR1.
AJUBA/LIMD1/WTIP inhibits SAV1 and LATS1/LATS2.
LATS1/LATS2 inhibits YAP1/WWTR1 by phosphorylation.
The complex of LLGL1/LLGL2 + SCRIB + DLG1 group (DLG1, DLG2, DLG3, DLG4, DLG5) indirectly inhibits YAP1/WWTR1.
The complex of WWC1 + NF2 + FRMD6 indirectly activates STK3.
STK3 activates LATS1/LATS2 and MOB1B/MOB1A by phosphorylation.
FBXW11/BTRC inhibits YAP1/WWTR1.
CSNK1D/CSNK1E inhibits YAP1/WWTR1.
The complex of YAP1/WWTR1 + TP73 induces expression of BBC3.
The complex of YAP1/WWTR1 + TEAD1/TEAD2/TEAD4 induces expression of CCN2 and GLI2.
TGFB1/TGFB2/TGFB3 activates TGFBR1/TGFBR2.
TGFBR1/TGFBR2 activates SMAD2/SMAD3 by phosphorylation.
SMAD2/SMAD3 activates BMPR1A/BMPR1B/BMPR2 and SMAD1 by phosphorylation.
SMAD2/SMAD3 binds SMAD4.
BMPR1A/BMPR1B/BMPR2 activates SMAD1 by phosphorylation.
SMAD1 binds SMAD4.
The complex of SMAD7 + YAP1 inhibits TGFBR1/TGFBR2 and SMAD2/SMAD3.
RASSF6 inhibits STK3.
RASSF1 activates STK3.
PPP2CA group (PPP2CA, PPP2CB, PPP2R1B, PPP2R1A, PPP2R2C, PPP2R2B, PPP2R2A, PPP2R2D) inhibits STK3 by dephosphorylation.
PPP2CA group activates YAP1/WWTR1 by dephosphorylation.
The complex of PPP1CA group (PPP1CA, PPP1CC, PPP1CB, 105856600 [PPP1C], 105868044 [PPP1C]) + TP53BP2 activates YAP1/WWTR1 by dephosphorylation.
YAP1/WWTR1 induces expression of AREG, BIRC5, AFP, ITGB2/105876204 [ITGB2]/105879083 [ITGB2] and FGF1.
The complex of SMAD4 + YAP1/WWTR1 + SMAD2/SMAD3 induces expression of SMAD7, SERPINE1 and CCN2.
BMP2 group (BMP2, BMP4, BMP5, BMP6, BMP7, BMP8B, GDF5, GDF6, GDF7, AMH, 105879533 [BMP8]) activates BMPR1A/BMPR1B/BMPR2.
WNT1 group (WNT1, WNT2, WNT2B, WNT3, WNT4, WNT5B, WNT5A, WNT6, WNT7A, WNT7B, WNT8A, WNT8B, WNT9A, WNT9B, WNT10A, WNT10B, WNT11, WNT16) activates FZD7 group (FZD7, FZD1, FZD2, FZD3, FZD4, FZD5, FZD8, FZD6, FZD9, FZD10).
FZD7 group activates DVL3/DVL1/DVL2.
The complex of CSNK1D/CSNK1E + DVL3/DVL1/DVL2 inhibits GSK3B.
GSK3B inhibits the complex of CTNNB1 + APC2/APC + AXIN1/AXIN2 by phosphorylation.
The complex of WWTR1 + YWHAZ group (YWHAZ, YWHAB, YWHAQ, YWHAE, YWHAG, YWHAH) inhibits CSNK1D/CSNK1E.
CTNNB1 activates TCF7 group (TCF7, TCF7L1, TCF7L2, LEF1).
The complex of SMAD1 + SMAD4 + YAP1 induces expression of ID1 and ID2.
The complex of TCF7 group + TEAD1/TEAD2/TEAD4 + YAP1 induces expression of AXIN1/AXIN2, NKD2/NKD1, MYC, CCND1/CCND2/CCND3, SOX2, SNAI2 and BIRC2/BIRC3/BIRC5.
ACTB/ACTG1 indirectly activates STK3.
CTNNA2 group (CTNNA2, CTNNA1, CTNNA3, 105859125 [CTNNA]) activates YWHAZ group.
YWHAZ group binds YAP1/WWTR1.

Genes:
WNT2 (105869373): protein Wnt-2 isoform X1 [K00182]
WNT2B (105878754): protein Wnt-2b isoform X1 [K00182]
WNT3 (105863673): proto-oncogene Wnt-3 [K00312]
WNT4 (105873607): protein Wnt-4 isoform X1 [K00408]
WNT5B (105861590): protein Wnt-5b isoform X1 [K00444]
WNT5A (105864858): protein Wnt-5a isoform X1 [K00444]
WNT6 (105857713): protein Wnt-6 isoform X1 [K00445]
WNT7A (105864522): protein Wnt-7a isoform X1 [K00572]
WNT7B (105867344): protein Wnt-7b isoform X1 [K00572]
WNT8A (105862521): protein Wnt-8a isoform X3 [K00714]
WNT8B (105873639): protein Wnt-8b isoform X1 [K00714]
WNT9A (105878831): protein Wnt-9a isoform X1 [K01064]
WNT9B (105881062): wingless-type MMTV integration site family, member 9 [K01064]
WNT9B (105883515): protein Wnt-9b [K01064]
WNT10A (105857652): protein Wnt-10a [K01357]
WNT10B (105868496): protein Wnt-10b [K01357]
WNT11 (105860401): protein Wnt-11 [K01384]
WNT16 (105867353): protein Wnt-16 [K01558]
APC2 (105860762): adenomatous polyposis coli protein 2 isoform X1 [K02085]
APC (105870856): adenomatous polyposis coli protein isoform X1 [K02085]
CTNNB1 (105874413): catenin beta-1 [K02105]
AXIN1 (105856263): axin-1 isoform X1 [K02157]
FZD2 (105883521): frizzled-2 [K02235]
FZD3 (105877164): LOW QUALITY PROTEIN: frizzled-3 [K02329]
DVL3 (105855775): segment polarity protein dishevelled homolog DVL-3 isoform X1 [K02353]
DVL1 (105877644): segment polarity protein dishevelled homolog DVL-1 isoform X1 [K02353]
DVL2 (105877972): segment polarity protein dishevelled homolog DVL-2 isoform X1 [K02353]
FZD4 (105860427): frizzled-4 [K02354]
FZD5 (105864316): frizzled-5 [K02375]
FZD8 (105871982): LOW QUALITY PROTEIN: frizzled-8 [K02375]
FZD6 (105882153): frizzled-6 isoform X1 [K02376]
FZD7 (105856944): frizzled-7 [K02432]
FZD1 (105879391): frizzled-1 [K02432]
TCF7 (105869975): LOW QUALITY PROTEIN: transcription factor 7 [K02620]
FZD9 (105858813): frizzled-9 [K02842]
FZD10 (105872762): frizzled-10 [K02842]
GSK3B (105879917): glycogen synthase kinase-3 beta isoform X1 [K03083; EC 2.7.11.26]
WNT1 (105869202): proto-oncogene Wnt-1 [K03209]
NKD2 (105876478): protein naked cuticle homolog 2 [K03213]
NKD1 (105884742): protein naked cuticle homolog 1 isoform X1 [K03213]
FBXW11 (105871854): F-box/WD repeat-containing protein 11 isoform X1 [K03362]
BTRC (105873891): F-box/WD repeat-containing protein 1A isoform X1 [K03362]
PPP2R1B (105862927): serine/threonine-protein phosphatase 2A 65 kDa regulatory subunit A beta isoform isoform X1 [K03456]
PPP2R1A (105882885): serine/threonine-protein phosphatase 2A 65 kDa regulatory subunit A alpha isoform [K03456]
SERPINE1 (105868415): plasminogen activator inhibitor 1 [K03982]
PARD3 (105871976): partitioning defective 3 homolog isoform X1 [K04237]
PPP2R2C (105861838): protein phosphatase 2, regulatory subunit B, gamma isoform X1 [K04354]
PPP2R2B (105876495): LOW QUALITY PROTEIN: serine/threonine-protein phosphatase 2A 55 kDa regulatory subunit B beta isoform [K04354]
PPP2R2A (105877116): serine/threonine-protein phosphatase 2A 55 kDa regulatory subunit B alpha isoform isoform X1 [K04354]
PPP2R2D (105880412): serine/threonine-protein phosphatase 2A 55 kDa regulatory subunit B delta isoform isoform X1 [K04354]
MYC (105882748): myc proto-oncogene protein isoform X1 [K04377]
PPP2CA (105869976): serine/threonine-protein phosphatase 2A catalytic subunit alpha isoform [K04382; EC 3.1.3.16]
PPP2CB (105882048): serine/threonine-protein phosphatase 2A catalytic subunit beta isoform [K04382; EC 3.1.3.16]
AXIN2 (105861654): axin-2 isoform X1 [K04385]
TGFBR2 (105883482): TGF-beta receptor type-2 isoform X1 [K04388; EC 2.7.11.30]
STK3 (105869885): serine/threonine-protein kinase 3 isoform X1 [K04412]
TCF7L1 (105876584): transcription factor 7-like 1 isoform X1 [K04490]
TCF7L2 (105875160): transcription factor 7-like 2 isoform X1 [K04491]
LEF1 (105872329): lymphoid enhancer-binding factor 1 isoform X1 [K04492]
SMAD2 (105860538): mothers against decapentaplegic homolog 2 isoform X1 [K04500]
SMAD4 (105874233): mothers against decapentaplegic homolog 4 isoform X1 [K04501]
CCND1 (105867511): G1/S-specific cyclin-D1 [K04503]
BMP4 (105867695): bone morphogenetic protein 4 isoform X1 [K04662]
BMP5 (105880033): bone morphogenetic protein 5 isoform X1 [K04663]
GDF5 (105865867): growth/differentiation factor 5 [K04664]
AMH (105860742): muellerian-inhibiting factor [K04665]
BMPR2 (105856941): bone morphogenetic protein receptor type-2 [K04671; EC 2.7.11.30]
BMPR1A (105884272): bone morphogenetic protein receptor type-1A [K04673; EC 2.7.11.30]
TGFBR1 (105873781): TGF-beta receptor type-1 isoform X1 [K04674; EC 2.7.11.30]
SMAD1 (105881851): mothers against decapentaplegic homolog 1 [K04676]
ID1 (105866064): DNA-binding protein inhibitor ID1 [K04680]
CDH1 (105858954): LOW QUALITY PROTEIN: cadherin-1 [K05689]
CTNNA2 (105859122): catenin alpha-2 isoform X2 [K05691]
105859125: catenin alpha-2 [K05691]
CTNNA1 (105862517): catenin alpha-1 isoform X1 [K05691]
CTNNA3 (105870237): catenin alpha-3 isoform X1 [K05691]
ACTB (105868294): actin, cytoplasmic 1 [K05692]
ACTG1 (105884969): actin, cytoplasmic 2 [K05692]
SNAI2 (105885248): snail 2 [K05706]
PRKCI (105879189): protein kinase C iota type [K06069; EC 2.7.11.13]
PALS1 (105880235): MAGUK p55 subfamily member 5 isoform X1 [K06091]
PATJ (105872800): inaD-like protein [K06092]
PARD6A (105859026): partitioning defective 6 homolog alpha isoform X1 [K06093]
PARD6B (105872272): partitioning defective 6 homolog beta isoform X1 [K06093]
PARD6G (105884737): partitioning defective 6 homolog gamma [K06093]
LLGL1 (105861968): lethal(2) giant larvae protein homolog 1 isoform X1 [K06094]
LLGL2 (105878941): lethal(2) giant larvae protein homolog 2 isoform X1 [K06094]
105856600: serine\/threonine-protein phosphatase PP1-gamma catalytic subunit [K06269; EC 3.1.3.16]
PPP1CA (105867474): serine/threonine-protein phosphatase PP1-alpha catalytic subunit [K06269; EC 3.1.3.16]
105868044: serine\/threonine-protein phosphatase PP1-gamma catalytic subunit B-like [K06269; EC 3.1.3.16]
PPP1CC (105880930): LOW QUALITY PROTEIN: serine/threonine-protein phosphatase PP1-gamma catalytic subunit [K06269; EC 3.1.3.16]
PPP1CB (105884438): serine/threonine-protein phosphatase PP1-beta catalytic subunit [K06269; EC 3.1.3.16]
105876204: integrin beta-2-like [K06464]
105879083: LOW QUALITY PROTEIN: integrin beta-2-like [K06464]
ITGB2 (105879643): integrin beta-2 [K06464]
YWHAE (105857911): 14-3-3 protein epsilon isoform X1 [K06630]
MOB1B (105883059): MOB kinase activator 1B isoform X1 [K06685]
MOB1A (105884596): MOB kinase activator 1A isoform X1 [K06685]
CCN2 (105855555): connective tissue growth factor isoform X1 [K06827]
BIRC5 (105866736): baculoviral IAP repeat-containing protein 5 [K08731]
LATS1 (105868651): serine/threonine-protein kinase LATS1 isoform X1 [K08791; EC 2.7.11.1]
LATS2 (105878863): serine/threonine-protein kinase LATS2 isoform X1 [K08791; EC 2.7.11.1]
CSNK1D (105878077): casein kinase 1, delta [K08959; EC 2.7.11.1]
CSNK1E (105858613): casein kinase 1, epsilon [K08960; EC 2.7.11.1]
TEAD1 (105859948): transcriptional enhancer factor TEF-1 isoform X1 [K09448]
TEAD2 (105865670): transcriptional enhancer factor TEF-4 isoform X1 [K09448]
TEAD4 (105881476): transcriptional enhancer factor TEF-3 isoform X1 [K09448]
AREG (105860213): amphiregulin isoform X1 [K09782]
RASSF1 (105875006): ras association domain-containing protein 1 isoform X3 [K09850]
RASSF6 (105860459): LOW QUALITY PROTEIN: ras association domain-containing protein 6 [K09854]
BBC3 (105869584): bcl-2-binding component 3 isoform X2 [K10132]
TP73 (105877363): tumor protein p73 [K10148]
CCND2 (105881459): G1/S-specific cyclin-D2 [K10151]
CCND3 (105875858): G1/S-specific cyclin-D3 isoform X1 [K10152]
DLG4 (105877910): disks large homolog 4 isoform X1 [K11828]
DLG2 (105855256): disks large homolog 2 isoform X1 [K12075]
DLG2 (105856820): disks large homolog 2-like isoform X1 [K12075]
DLG1 (105879800): disks large homolog 1 isoform X1 [K12076]
TGFB1 (105869115): transforming growth factor beta-1 isoform X1 [K13375]
TGFB2 (105868760): transforming growth factor beta-2 isoform X1 [K13376]
TGFB3 (105858956): transforming growth factor beta-3 isoform X1 [K13377]
BMPR1B (105870796): LOW QUALITY PROTEIN: bone morphogenetic protein receptor type-1B [K13578; EC 2.7.11.30]
BIRC2 (105874569): baculoviral IAP repeat-containing protein 2 isoform X1 [K16060]
BIRC3 (105874570): baculoviral IAP repeat-containing protein 3 [K16060]
AFP (105860264): alpha-fetoprotein [K16144]
SCRIB (105868866): protein scribble homolog isoform X2 [K16175]
YWHAZ (105869900): 14-3-3 protein zeta/delta [K16197]
YWHAB (105879966): 14-3-3 protein beta/alpha [K16197]
YWHAQ (105882933): 14-3-3 protein theta [K16197]
YWHAG (105868392): 14-3-3 protein gamma [K16198]
YWHAH (105870971): 14-3-3 protein eta [K16198]
BMP6 (105865176): bone morphogenetic protein 6 [K16620]
BMP7 (105874543): bone morphogenetic protein 7 [K16621]
105879533: bone morphogenetic protein 8A [K16622]
BMP8B (109731042): LOW QUALITY PROTEIN: bone morphogenetic protein 8B [K16622]
CRB1 (105860059): protein crumbs [K16681]
CRB2 (105875170): protein crumbs [K16681]
AJUBA (105864705): LIM domain-containing protein ajuba [K16682]
LIMD1 (105874456): LIM domain-containing protein 1 isoform X1 [K16682]
WTIP (105876964): LOW QUALITY PROTEIN: Wilms tumor protein 1-interacting protein [K16682]
NF2 (105870911): merlin isoform X1 [K16684]
WWC1 (109729996): protein KIBRA isoform X1 [K16685]
SAV1 (105867638): protein salvador homolog 1 isoform X1 [K16686]
YAP1 (105874572): transcriptional coactivator YAP1 isoform X1 [K16687]
SOX2 (105855800): transcription factor SOX2 (SOX group B) [K16796]
GLI2 (105863026): LOW QUALITY PROTEIN: zinc finger protein GLI2 [K16798]
AMOT (105862939): angiomotin [K16819]
WWTR1 (105881251): WW domain-containing transcription regulator protein 1 [K16820]
FRMD6 (105867681): FERM domain-containing protein 6 isoform X1 [K16822]
TP53BP2 (105863765): apoptosis-stimulating of p53 protein 2 isoform X1 [K16823]
ID2 (105882948): DNA-binding protein inhibitor ID2 [K17693]
FGF1 (105862501): fibroblast growth factor 1 [K18496]
PRKCZ (105877684): protein kinase C zeta type isoform X1 [K18952; EC 2.7.11.13]
SMAD7 (105874253): mothers against decapentaplegic homolog 7 [K19631]
GDF6 (105875653): growth/differentiation factor 6 [K20012]
GDF7 (105884031): growth/differentiation factor 7 [K20013]
DLG3 (105855325): disks large homolog 3 isoform X1 [K21098]
BMP2 (105866089): bone morphogenetic protein 2 [K21283]
SMAD3 (105857966): mothers against decapentaplegic homolog 3 isoform X1 [K23605]
DLG5 (105870118): discs large protein 5 [K24050]
